Organism: Marinobacter litoralis. Proteins placed by automatic annotation (unreviewed entries).

Member: lipid IVA 3-deoxy-D-manno-octulosonic acid transferase (EC 2.4.99.12). Genes: waaA (DOQ08_03069, A0A3M2R926)
  lipid IVA (E. coli) + CMP-3-deoxy-beta-D-manno-octulosonate = alpha-Kdo-(2->6)-lipid IVA (E. coli) + CMP + H(+) [RHEA:28066]
Member: 3-deoxy-D-manno-octulosonic acid kinase (EC 2.7.1.166). Genes: kdkA_2 (DOQ08_03051, A0A3M2R909)
  an alpha-Kdo-(2->6)-lipid IVA + ATP = a 4-O-phospho-alpha-Kdo-(2->6)-lipid IVA + ADP + H(+) [RHEA:74271]

Pathway: LPS core biosynthesis (bacterial outer membrane biogenesis) in Marinobacter litoralis.
